16S rRNA modification in Mogibacterium diversum CCUG 47132

Genome GCF_002998925.1 (Clostridia); 9 of 16 orthologous groups present.

- RsmA, 16S rRNA A1518 and A1519 N6-dimethyltransferase RsmA/KsgA/DIM1 (COG0030; EC 2.1.1.182): C5Q96_RS07395 (WP_106057740.1, 291 aa)
- RsmB, 16S rRNA C967 or C1407 C5-methylase, RsmB/RsmF family (COG0144; EC 2.1.1.176): C5Q96_RS02890 (WP_106056934.1, 427 aa)
- RsmD, 16S rRNA G966 N2-methylase RsmD (COG0742; EC 2.1.1.171): C5Q96_RS02425 (WP_106056853.1, 178 aa)
- RsmE, 16S rRNA U1498 N3-methylase RsmE (COG1385; EC 2.1.1.193): C5Q96_RS04550 (WP_106057225.1, 250 aa)
- RsmG, 16S rRNA G527 N7-methylase RsmG (COG0357; EC 2.1.1.170): C5Q96_RS07445 (WP_106057750.1, 235 aa)
- RmsH, 16S rRNA C1402 N4-methylase RsmH (COG0275; EC 2.1.1.199): C5Q96_RS01600 (WP_106056594.1, 309 aa)
- RimM, 16S rRNA maturation factor RimM (COG0806): C5Q96_RS05710 (WP_106057442.1, 189 aa)
- RsuA, 16S rRNA U516 or 23S rRNA U2605 pseudouridylate synthase RsuA (COG1187; EC 5.4.99.19): C5Q96_RS01470 (WP_106056552.1, 234 aa)
- YbeY, 16S rRNA maturation RNase YbeY (COG0319): C5Q96_RS03605 (WP_106057050.1, 176 aa)
Not found in this genome: RsmC (COG2813), RsmI (COG0313), IMP4 (COG2136), Nop10 (COG2260), Tsr3 (COG2042), GAR1 (COG3277), RlmE (COG0293)
